Organism: Actinomadura pelletieri DSM 43383. Proteins placed by automatic annotation (unreviewed entries).

Sub-pathway: cob(II)yrinate a,c-diamide from precorrin-2 (aerobic route)
Step 9 of 10: hydrogenobyrinic acid a,c-diamide synthase (glutamine-hydrolyzing) (EC 6.3.5.9). Genes: cobB (BZB76_6397, A0A495Q9H7), cobB (BZB76_2569, A0A495QUH3)
  hydrogenobyrinate + 2 L-glutamine + 2 ATP + 2 H2O = hydrogenobyrinate a,c-diamide + 2 L-glutamate + 2 ADP + 2 phosphate + 2 H(+) [RHEA:12544]

Sub-pathway: adenosylcobalamin from cob(II)yrinate a,c-diamide
Step 2 of 7: corrinoid adenosyltransferase (EC 2.5.1.17). Genes: BZB76_2132 (A0A495QTC9)
  2 cob(II)yrinate a,c diamide + reduced [electron-transfer flavoprotein] + 2 ATP = 2 adenosylcob(III)yrinate a,c-diamide + 2 triphosphate + oxidized [electron-transfer flavoprotein] + 3 H(+) [RHEA:11528]
  2 cob(II)alamin + reduced [electron-transfer flavoprotein] + 2 ATP = 2 adenosylcob(III)alamin + 2 triphosphate + oxidized [electron-transfer flavoprotein] + 3 H(+) [RHEA:28671]
Step 5 of 7: adenosylcobinamide-phosphate guanylyltransferase (EC 2.7.7.62); adenosylcobinamide kinase (EC 2.7.1.156). Genes: BZB76_3191 (A0A495QNY6)
  adenosylcob(III)inamide phosphate + GTP + H(+) = adenosylcob(III)inamide-GDP + diphosphate [RHEA:22712]
  adenosylcob(III)inamide + ATP = adenosylcob(III)inamide phosphate + ADP + H(+) [RHEA:15769]
  adenosylcob(III)inamide + GTP = adenosylcob(III)inamide phosphate + GDP + H(+) [RHEA:15765]
Step 7 of 7: adenosylcobinamide-GDP ribazoletransferase (EC 2.7.8.26). Genes: cobS (BZB76_3192, A0A495QNW7)
  alpha-ribazole + adenosylcob(III)inamide-GDP = adenosylcob(III)alamin + GMP + H(+) [RHEA:16049]
  alpha-ribazole 5'-phosphate + adenosylcob(III)inamide-GDP = adenosylcob(III)alamin 5'-phosphate + GMP + H(+) [RHEA:23560]

Not placed at a step:
Other members. Genes: BZB76_6388 (A0A495Q9G8), BZB76_6391 (A0A495Q9G9), BZB76_6390 (A0A495Q9L6), BZB76_6389 (A0A495Q9Y2), BZB76_6392 (A0A495QA07), cobQ (BZB76_2545, A0A495QUN1), cobD (BZB76_2544, A0A495QUN8), BZB76_2572 (A0A495QUQ6)

Pathway: adenosylcobalamin biosynthesis (cofactor biosynthesis) in Actinomadura pelletieri DSM 43383.
